# RNA processing > organelle machinery > post-transcriptional gene expression regulation

Organism: Hordeum vulgare
Source: MapMan bin assignment (PLAZA 5.0)

RNA processing > organelle machinery > post-transcriptional gene expression regulation > plastidial mRNA chaperone (RLSB/BSF) (2):
Horvu_MOREX_1H01G520000, Horvu_MOREX_3H01G305100

RNA processing > organelle machinery > post-transcriptional gene expression regulation > plastidial mRNA processing factor (SOT5) (1):
Horvu_MOREX_3H01G365400

RNA processing > organelle machinery > post-transcriptional gene expression regulation > plastidial mRNA processing factor (DG1) (1):
- Horvu_MOREX_3H01G159800

RNA processing > organelle machinery > post-transcriptional gene expression regulation > plastidial mRNA processing factor (CRP1) (1):
- Horvu_MOREX_2H01G289100

RNA processing > organelle machinery > post-transcriptional gene expression regulation > plastidial mRNA processing factor (PPR10) (2):
- Horvu_MOREX_2H01G234500
- Horvu_MOREX_7H01G664700

RNA processing > organelle machinery > post-transcriptional gene expression regulation > plastidial transcript stability factor (HCF152) (1):
Horvu_MOREX_5H01G266500

RNA processing > organelle machinery > post-transcriptional gene expression regulation > plastidial transcript stability factor (HCF107) (1):
Horvu_MOREX_4H01G288800

RNA processing > organelle machinery > post-transcriptional gene expression regulation > plastidial RNA processing factor (PPR287) (1):
- Horvu_MOREX_3H01G702100

RNA processing > organelle machinery > post-transcriptional gene expression regulation > mitochondrial transcript stability factor (MTSF1) (1):
Horvu_MOREX_2H01G510400

RNA processing > organelle machinery > post-transcriptional gene expression regulation > plastidial rRNA processing factor (SOT1) (1):
- Horvu_MOREX_5H01G744000

RNA processing > organelle machinery > post-transcriptional gene expression regulation > plastidial RNA processing factor (SVR7) (1):
- Horvu_MOREX_4H01G382900

Identifier: 16.11.5
Parent bin: RNA processing > organelle machinery
Child terms with annotated genes: RNA processing > organelle machinery > post-transcriptional gene expression regulation > plastidial mRNA chaperone (RLSB/BSF) (2); RNA processing > organelle machinery > post-transcriptional gene expression regulation > plastidial mRNA processing factor (SOT5) (1); RNA processing > organelle machinery > post-transcriptional gene expression regulation > plastidial mRNA processing factor (DG1) (1); RNA processing > organelle machinery > post-transcriptional gene expression regulation > plastidial mRNA processing factor (CRP1) (1); RNA processing > organelle machinery > post-transcriptional gene expression regulation > plastidial mRNA processing factor (PPR10) (2); RNA processing > organelle machinery > post-transcriptional gene expression regulation > plastidial transcript stability factor (HCF152) (1); RNA processing > organelle machinery > post-transcriptional gene expression regulation > plastidial transcript stability factor (HCF107) (1); RNA processing > organelle machinery > post-transcriptional gene expression regulation > plastidial RNA processing factor (PPR287) (1); RNA processing > organelle machinery > post-transcriptional gene expression regulation > mitochondrial transcript stability factor (MTSF1) (1); RNA processing > organelle machinery > post-transcriptional gene expression regulation > plastidial rRNA processing factor (SOT1) (1); RNA processing > organelle machinery > post-transcriptional gene expression regulation > plastidial RNA processing factor (SVR7) (1)
